N-acetylmuramate degradation in Brochothrix thermosphacta

Class: Amino-sugar metabolism. Proteins placed by automatic annotation (unreviewed entries).

Member: N-acetylmuramic acid 6-phosphate etherase (EC 4.2.1.126). Genes: murQ (CNY62_06655, A0A1D2KD16)
  N-acetyl-D-muramate 6-phosphate + H2O = N-acetyl-D-glucosamine 6-phosphate + (R)-lactate [RHEA:26410]
